Organism: Methanonatronarchaeum sp. AMET-Sl, genome GCF_029854155.1 (Euryarchaeota); 15 of 21 orthologous groups of one pathway present.

- RpsB, Ribosomal protein S2 (COG0052): QEN48_RS07375 (WP_280108256.1, 206 aa)
- RpsC, Ribosomal protein S3 (COG0092): QEN48_RS06930 (WP_280108173.1, 296 aa)
- RpsD, Ribosomal protein S4 or related protein (COG0522): QEN48_RS06820 (WP_280108152.1, 182 aa)
- RpsE, Ribosomal protein S5 (COG0098): QEN48_RS06860 (WP_280108159.1, 209 aa)
- RpsG, Ribosomal protein S7 (COG0049): QEN48_RS07125 (WP_280108210.1, 185 aa)
- RpsH, Ribosomal protein S8 (COG0096): QEN48_RS06885 (WP_280108164.1, 129 aa)
- RpsI, Ribosomal protein S9 (COG0103): QEN48_RS07310 (WP_280108243.1, 133 aa)
- RpsJ, Ribosomal protein S10 (COG0051): QEN48_RS07110 (WP_280108207.1, 103 aa)
- RpsK, Ribosomal protein S11 (COG0100): QEN48_RS06815 (WP_280108151.1, 130 aa)
- RpsL, Ribosomal protein S12 (COG0048): QEN48_RS07130 (WP_086636985.1, 142 aa)
- RpsM, Ribosomal protein S13 (COG0099): QEN48_RS06825 (WP_280108153.1, 158 aa)
- RpsN, Ribosomal protein S14 (COG0199): QEN48_RS06890 (WP_280108165.1, 44 aa)
- RpsO, Ribosomal protein S15P/S13E (COG0184): QEN48_RS05640 (WP_280107929.1, 137 aa)
- RpsQ, Ribosomal protein S17 (COG0186): QEN48_RS06915 (WP_280108170.1, 110 aa)
- RpsS, Ribosomal protein S19 (COG0185): QEN48_RS06940 (WP_280108175.1, 132 aa)
Not found in this genome: RpsA (COG0539), RpsF (COG0360), RpsP (COG0228), RpsR (COG0238), RpsT (COG0268), RpsU (COG0828)

Pathway or system: Ribosome 30S subunit.
